MapMan bin: Multi-process regulation > Programmed Cell Death (PCD) system > CPR5-CKI signalling pathway > regulatory kinase inhibitor (SIM)
Species: Solanum lycopersicum
Database: MapMan bin assignment (MapMan store resource 539)
Identifier: 27.2.7.2
Parent bin: Multi-process regulation > Programmed Cell Death (PCD) system > CPR5-CKI signalling pathway

Genes assigned to this bin (2):
- Solyc03g071710
- Solyc11g007860
